Hexose metabolism in Grallaria varia

Class: Carbohydrate metabolism. Proteins placed by automatic annotation (unreviewed entries).

Member: aldose 1-epimerase (EC 5.1.3.3). Genes: Galm (GRAVAR_R03396, A0A7K8ZGI4)
  alpha-D-glucose = beta-D-glucose [RHEA:10264]
  alpha-D-galactose = beta-D-galactose [RHEA:28675]
Member: hexokinase (EC 2.7.1.1); glucokinase (EC 2.7.1.2). Genes: Hk1 (GRAVAR_R13342, A0A7K8ZP95), Hk2 (GRAVAR_R01003, A0A7K8ZWW3)
  D-glucose + ATP = D-glucose 6-phosphate + ADP + H(+) [RHEA:17825]
  a D-hexose + ATP = a D-hexose 6-phosphate + ADP + H(+) [RHEA:22740]
  D-fructose + ATP = D-fructose 6-phosphate + ADP + H(+) [RHEA:16125]
Member: hexokinase (EC 2.7.1.1); glucokinase (EC 2.7.1.2). Genes: Hk3 (GRAVAR_R12007, A0A7K9AD29), Gck (GRAVAR_R14461, A0A7K9AEA2)
  D-glucose + ATP = D-glucose 6-phosphate + ADP + H(+) [RHEA:17825]
  a D-hexose + ATP = a D-hexose 6-phosphate + ADP + H(+) [RHEA:22740]
  D-fructose + ATP = D-fructose 6-phosphate + ADP + H(+) [RHEA:16125]
  D-mannose + ATP = D-mannose 6-phosphate + ADP + H(+) [RHEA:11028]
